Tricarboxylic acid cycle in Phaeocystidibacter luteus

Class: Carbohydrate metabolism. Proteins placed by automatic annotation (unreviewed entries).

Sub-pathway: (S)-malate from fumarate
Step 1 of 1: fumarate hydratase (EC 4.2.1.2). Genes: fumC (F8C67_07190, A0A6N6RIY2)
  (S)-malate = fumarate + H2O [RHEA:12460]

Sub-pathway: isocitrate from oxaloacetate
Step 2 of 2: aconitate hydratase (EC 4.2.1.3). Genes: F8C67_03710 (A0A6N6RMP6)
  citrate = D-threo-isocitrate [RHEA:10336]

Sub-pathway: succinate from succinyl-CoA (ligase route)
Step 1 of 1: succinate--CoA ligase (ADP-forming) (EC 6.2.1.5); succinate--CoA ligase (GDP-forming) (EC 6.2.1.4). Genes: sucC (F8C67_01385, A0A6N6RLG2), sucD (F8C67_01965, A0A6N6RLT0)
  succinate + ATP + CoA = succinyl-CoA + ADP + phosphate [RHEA:17661]
  GTP + succinate + CoA = succinyl-CoA + GDP + phosphate [RHEA:22120]

Not placed at a step:
Other members. Genes: F8C67_11085 (A0A6N6RFK4)
